One subsystem of AGORA2 Enterobacter cloacae ERR2221194, a genome-scale metabolic model of Enterobacter cloacae ERR2221194, version 2.01: 26 reactions and 24 genes.

- (R)-2,3-Dihydroxy-3-methylpentanoate + Nicotinamide adenine dinucleotide phosphate ⇌ (R)-3-Hydroxy-3-methyl-2-oxopentanoate + proton + Nicotinamide adenine dinucleotide phosphate - reduced in the cytosol. (R)-2,3-Dihydroxy-3-methylpentanoate:NADP+ oxidoreductase (EC 1.1.1.86), encoded by ERR2221194.contigs.RAST.CDS.422. MetaNetX MNXR83171.
- (S)-2-Aceto-2-hydroxybutanoate ⇌ (R)-3-Hydroxy-3-methyl-2-oxopentanoate in the cytosol. (S)-2-Aceto-2-hydroxybutanoate isomerase (EC 1.1.1.86, 5.4.99.3), encoded by ERR2221194.contigs.RAST.CDS.422. MetaNetX MNXR76597.
- 2 isobutyryl-CoA(4-) + O2 → 2 2-Methylprop-2-enoyl-CoA + 2 Water in the cytosol. acyl-CoA dehydrogenase (Isobutiryl-CoA) (EC 1.3.8.1), encoded by ERR2221194.contigs.RAST.CDS.2047. MetaNetX MNXR428.
- (R)-2,3-Dihydroxy-3-methylbutanoate → 3-methyl-2-oxobutanoate + Water in the cytosol. dihydroxy-acid dehydratase (2,3-dihydroxy-3-methylbutanoate) (EC 4.2.1.9), encoded by ERR2221194.contigs.RAST.CDS.425. MetaNetX MNXR68691.
- 3-Carboxy-3-hydroxy-4-methylpentanoate + Coenzyme A + proton ⇌ 3-methyl-2-oxobutanoate + Acetyl-CoA + Water in the cytosol. 3-methyl-2-oxobutanoate synthase (EC 2.3.3.13, 4.1.3.12), encoded by ERR2221194.contigs.RAST.CDS.826 or ERR2221194.contigs.RAST.CDS.3089. MetaNetX MNXR3135.
- 2-Oxoglutarate + L-valine ⇌ 3-methyl-2-oxobutanoate + L-glutamate in the cytosol. Valine Transaminase (EC 2.6.1.42, 2.6.1.6), encoded by ERR2221194.contigs.RAST.CDS.426. KEGG R01214; MetaNetX MNXR96230.
- Pyruvate + L-valine ⇌ 3-methyl-2-oxobutanoate + L-alanine in the cytosol. Valine-pyruvate aminotransferase, reversible (EC 2.6.1.66), encoded by ERR2221194.contigs.RAST.CDS.390. MetaNetX MNXR5342.
- 2-Oxoglutarate + L-isoleucine ⇌ 3-methyl-2-oxopentanoate + L-glutamate in the cytosol. Isoleucine Transaminase (EC 2.6.1.42), encoded by ERR2221194.contigs.RAST.CDS.426. Rhea 24804; KEGG R02199; MetaNetX MNXR96228.
- 3-methyl-2-oxopentanoate + Coenzyme A + Nicotinamide adenine dinucleotide → 2-methylbutanoyl-CoA(4-) + Carbon dioxide + Nicotinamide adenine dinucleotide - reduced in the cytosol. 2-oxoisovalerate dehydrogenase (acylating; 3-methyl-2-oxopentanoate) (EC 1.2.1.25), no gene assigned. MetaNetX MNXR79602.
- 2 2-methylbutanoyl-CoA(4-) + O2 → 2 2-methylcrotonoyl-CoA(4-) + 2 Water in the cytosol. (S)-2-methylbutanoyl-CoA:oxygen 2,3-oxidoreductase (EC 1.3.8.1), encoded by ERR2221194.contigs.RAST.CDS.2047. MetaNetX MNXR79601.
- 2-Oxoglutarate + L-leucine ⇌ 4-methyl-2-oxopentanoate + L-glutamate in the cytosol. Leucine Transaminase (EC 2.6.1.42, 2.6.1.6, 2.6.1.67), encoded by ERR2221194.contigs.RAST.CDS.426. Rhea 18324; KEGG R01090; MetaNetX MNXR96229.
- 4-methyl-2-oxopentanoate + Coenzyme A + Nicotinamide adenine dinucleotide ⇌ Carbon dioxide + Isovaleryl-CoA + Nicotinamide adenine dinucleotide - reduced in the cytosol. 2-oxoisovalerate dehydrogenase (acylating; 4-methyl-2-oxopentaoate) (EC 1.2.1.25), no gene assigned. MetaNetX MNXR3955.
- (R)-2,3-Dihydroxy-3-methylpentanoate → 3-methyl-2-oxopentanoate + Water in the cytosol. Dihydroxy-acid dehydratase (2,3-dihydroxy-3-methylpentanoate) (EC 4.2.1.9), encoded by ERR2221194.contigs.RAST.CDS.425. MetaNetX MNXR79704.
- 3-hydroxy-2-methylpropanoate + Nicotinamide adenine dinucleotide → 2-methyl-3-oxopropanoate + proton + Nicotinamide adenine dinucleotide - reduced in the cytosol. 3 hydroxyisobutyrate dehydrogenase (EC 1.1.1.31), encoded by ERR2221194.contigs.RAST.CDS.175 or ERR2221194.contigs.RAST.CDS.3629. MetaNetX MNXR2960.
- 3-Carboxy-2-hydroxy-4-methylpentanoate + Nicotinamide adenine dinucleotide ⇌ 3-Carboxy-4-methyl-2-oxopentanoate + proton + Nicotinamide adenine dinucleotide - reduced in the cytosol. 3-isopropylmalate dehydrogenase (EC 1.1.1.85), encoded by ERR2221194.contigs.RAST.CDS.3090. MetaNetX MNXR3132.
- 3-Carboxy-4-methyl-2-oxopentanoate + proton → 4-methyl-2-oxopentanoate + Carbon dioxide in the cytosol. 2-Oxo-4-methyl-3-carboxypentanoate decarboxylation (EC 1.1.1.85), no gene assigned. MetaNetX MNXR3962.
- 3-Carboxy-2-hydroxy-4-methylpentanoate ⇌ 2-Isopropylmaleate + Water in the cytosol. 3-isopropylmalate dehydratase (EC 4.2.1.33), encoded by ERR2221194.contigs.RAST.CDS.3092 or ERR2221194.contigs.RAST.CDS.3091 or (ERR2221194.contigs.RAST.CDS.3092 and ERR2221194.contigs.RAST.CDS.3091). MetaNetX MNXR3134.
- 2-Isopropylmaleate + Water ⇌ 3-Carboxy-3-hydroxy-4-methylpentanoate in the cytosol. 2-isopropylmalate hydratase (EC 4.2.1.33), encoded by ERR2221194.contigs.RAST.CDS.3092 or ERR2221194.contigs.RAST.CDS.3091 or (ERR2221194.contigs.RAST.CDS.3091 and ERR2221194.contigs.RAST.CDS.3092). MetaNetX MNXR3133.
- (R)-2,3-Dihydroxy-3-methylbutanoate + Nicotinamide adenine dinucleotide phosphate ⇌ (S)-2-Acetolactate + proton + Nicotinamide adenine dinucleotide phosphate - reduced in the cytosol. ketol-acid reductoisomerase (2,3-dihydroxy-3-methylbutanoate) (EC 1.1.1.86), encoded by ERR2221194.contigs.RAST.CDS.422. MetaNetX MNXR69294.
- (S)-2-Acetolactate + Thiamine diphosphate ⇌ Hydroxy ethyl Thiamin diphosphate + Pyruvate in the cytosol. 2-Acetolactate pyruvate-lyase (carboxylating) (EC 2.2.1.6), encoded by (ERR2221194.contigs.RAST.CDS.3087 or ERR2221194.contigs.RAST.CDS.1170 or ERR2221194.contigs.RAST.CDS.428) and (ERR2221194.contigs.RAST.CDS.3086 or ERR2221194.contigs.RAST.CDS.1171 or ERR2221194.contigs.RAST.CDS.427). MetaNetX MNXR70454.
- 2-Oxobutanoate + Hydroxy ethyl Thiamin diphosphate ⇌ (S)-2-Aceto-2-hydroxybutanoate + Thiamine diphosphate in the cytosol. (S)-2-Aceto-2-hydroxybutanoate pyruvate-lyase (carboxylating) (EC 2.2.1.6), encoded by (ERR2221194.contigs.RAST.CDS.3086 or ERR2221194.contigs.RAST.CDS.427 or ERR2221194.contigs.RAST.CDS.1171) and (ERR2221194.contigs.RAST.CDS.3087 or ERR2221194.contigs.RAST.CDS.1170 or ERR2221194.contigs.RAST.CDS.428). MetaNetX MNXR79679.
- proton + Pyruvate + Thiamine diphosphate → Carbon dioxide + Hydroxy ethyl Thiamin diphosphate in the cytosol. pyruvatethiamin diphosphate acetaldehydetransferase (EC 2.2.1.6), encoded by ERR2221194.contigs.RAST.CDS.3643 or ((ERR2221194.contigs.RAST.CDS.1170 or ERR2221194.contigs.RAST.CDS.428 or ERR2221194.contigs.RAST.CDS.3087) and (ERR2221194.contigs.RAST.CDS.427 or ERR2221194.contigs.RAST.CDS.1171 or ERR2221194.contigs.RAST.CDS.3086)) or ERR2221194.contigs.RAST.CDS.3049. MetaNetX MNXR73600.
- S-Acetyldihydrolipoamide + Thiamine diphosphate → Hydroxy ethyl Thiamin diphosphate + lipoamide in the cytosol. Lipoamide synthase (EC 1.2.4.1), encoded by ERR2221194.contigs.RAST.CDS.3049. MetaNetX MNXR79609.
- (S)-2-Acetolactate ⇌ 2-Oxo-3-hydroxyisovalerate in the cytosol. (S)-2-Acetolactate isomerase (EC 5.4.99.3, 1.1.1.86), encoded by ERR2221194.contigs.RAST.CDS.422. MetaNetX MNXR74397.
- (R)-2,3-Dihydroxy-3-methylbutanoate + Nicotinamide adenine dinucleotide phosphate ⇌ 2-Oxo-3-hydroxyisovalerate + proton + Nicotinamide adenine dinucleotide phosphate - reduced in the cytosol. ketol-acid reductoisomerase (2,3-dihydroxy-3-methylbutanoate) (EC 1.1.1.86), encoded by ERR2221194.contigs.RAST.CDS.422. MetaNetX MNXR74267.
- 2-methylacetoacetyl-CoA(4-) + Coenzyme A → Acetyl-CoA + Propanoyl-CoA in the cytosol. 2-Methylacetyl-CoA thiolase (EC 2.3.1.16), encoded by ERR2221194.contigs.RAST.CDS.1309 or ERR2221194.contigs.RAST.CDS.174 or ERR2221194.contigs.RAST.CDS.4443 or ERR2221194.contigs.RAST.CDS.3630. MetaNetX MNXR342.

Subsystem: Valine, leucine, and isoleucine metabolism